Fructose and mannose metabolism in Nocardiopsis salina YIM 90010
Subsystem of EMBL GEMs Nocardiopsis salina YIM 90010, a genome-scale metabolic model of Nocardiopsis salina YIM 90010. It holds 3 reactions and 7 genes.
The model file names no subsystems; reactions are grouped by the subsystem or pathway that their identifiers have in BiGG, VMH, KEGG or MetaCyc, so a group may be only a fragment of its pathway.

reaction | equation | compartment | EC | gene rule | PMID
FBA2: D Fructose 1 phosphate D glyceraldehyde 3 phosphate lyase | D-Fructose 1-phosphate <=> Dihydroxyacetone phosphate + D-Glyceraldehyde | cytosol | 4.1.2.13 | WP_017615930.1 or WP_026118109.1 | -
MAN1PT: Mannose 1 phosphate guanylyltransferase | GTP + H+ + D-Mannose 1-phosphate => GDP-D-mannose + Diphosphate | cytosol | 2.7.7.13 | WP_017612553.1 or WP_017613614.1 or WP_026118098.1 | -
SBTD_D2: D sorbitol dehydrogenase  D fructose producing | NAD+ + D-Sorbitol => D-Fructose + H+ + NADH | cytosol | 1.1.1.15 | WP_017613346.1 or WP_017616543.1 | -

Genes: WP_017615930.1, WP_026118109.1, WP_017612553.1, WP_017613614.1, WP_026118098.1, WP_017613346.1, WP_017616543.1